phosphatidylcholine biosynthesis I

Organism: Zea mays NC350
Source: MaizeGDB_E2P2_NC350 E2P2 pathway table (computationally predicted pathway/genome database)

Identifier: PWY3O-450
Synonyms: CDP-choline pathway; Kennedy pathway
Pathway class: Phosphatidylcholine Biosynthesis
Evidence in the reference record: author statement, computational
References: PMID 16807089

Summary (from the reference record of this pathway):
General Background Phosphatidylcholine is one of the major constituents of membrane phospholipids in eukaryotes (see superpathway of phospholipid biosynthesis II (plants)). It is also present in the membranes of some bacteria. The phosphatidylcholine biosynthetic pathways vary among different organisms. At least four alternative routes have been reported in plants (see 1-4 below, [PMID 16666397, 16666464, 11115895, 7998981, 15147879]). Additional routes were reported in animals and yeast (see 1 and 5 below, [PMID 438165, 16246068] and reviewed in [PMID 18204095, 17010666]) and bacteria (see 1, 5 and 6 below, [PMID 10858449, 14756787] and reviewed in [PMID 14663079, 20656373]). 1) The first pathway (depicted here) is a branch of the Kennedy pathway for the de novo biosynthesis of phosphatidylethanolamine (a phosphatidylethanolamine) and phosphatidylcholine (a phosphatidylcholine) in eukaryotes (reviewed in [PMID 20503434]) (see also phosphatidylethanolamine biosynthesis II). 2) The second pathway (phosphatidylcholine biosynthesis II) depends on three consecutive N-methylation steps that are carried out on phospho-bases, phosphoethanolamine, phospho-N-methylethanolamine, and phospho-N-dimethylethanolamine. 3) The third pathway (phosphatidylcholine biosynthesis III) depends on an initial N-methylation with phospho-base phosphoethanolamine, and followed by two downstream N-methylations on phosphatidyl-bases, phosphatidyl-N-methylethanolamine and phosphatidyl-N-dimethylethanolamine. In plants, phosphatidyl-N-methylethanolamine is believed to be derived from CDP-methylethanolamine, whereas in animals, it is a direct methylation product from phosphatidylethanolamine [PMID 438165]. 4) The fourth pathway (phosphatidylcholine biosynthesis IV) depends on two N-methylations with phospho-base phosphoethanolamine and phospho-N-methylethanolamine, followed by a downstream N-methylation on phosphatidyl-base phosphatidyl-N-dimethylethanolamine. 5) The fifth pathway (phosphatidylcholine biosynthesis V) depends on the direct conversion of the phosphatidyl-base phosphatidylethanolamine to phosphatidylcholine by successive methylations. 6) The sixth pathway (phosphatidylcholine biosynthesis VI) involves a one-step direct condensation of choline with CDP-diacylglycerol to form phosphatidylcholine by the bacterial enzyme phosphatidylcholine synthase (EC 2.7.8.24). About This Pathway This pathway depends on choline kinase and on the availability of choline. Animals obtain choline, an essential nutrient, primarily from the diet. They can also produce choline by conversion of phosphatidylethanolamine to phosphatidylcholine (see 5 above) followed by catabolism of phosphatidylcholine to choline (see pathway phospholipases) (reviewed in [PMID 18204095]). The yeast Saccharomyces cerevisiae also utilizes the pathway shown here, although the methylation pathway shown in phosphatidylcholine biosynthesis V is its primary pathway. In the pathway shown here, either exogenous choline is taken up by active transport, or endogenous choline can be obtained from phosphatidylcholine turnover (reviewed in [PMID 17010666, 16246068]). It is generally accepted that plants produce phosphatidylcholine via a mixed CDP-choline and methylation pathway (in [PMID 15147879]) (see pathway superpathway of phosphatidylcholine biosynthesis). Choline kinase activity has been reported from a number of plants such as Arabidopsis [PMID 15147879], soybean [PMID 8934624] and castor bean [PMID 2925673]. In Arabidopsis, this pathway is significant when the plants are under salt stress [PMID 2925673]. In addition, this pathway has been identified in the bacterium Treponema denticola [PMID 14756787].

Steps:
1. choline + ATP => H+ + phosphocholine + ADP (EC 2.7.1.32; CHOLINE-KINASE-RXN)
   enzyme: choline kinase, encoded by Zm00036ab158840, Zm00036ab347900
2. H+ + phosphocholine + CTP => CDP-choline + diphosphate (EC 2.7.7.15; 2.7.7.15-RXN)
   enzyme: choline-phosphate cytidylyltransferase, encoded by Zm00036ab025300, Zm00036ab177660, Zm00036ab229980, Zm00036ab239020, Zm00036ab427970
3. a 1,2-diacyl-sn-glycerol + CDP-choline => a phosphatidylcholine + CMP + H+ (EC 2.7.8.2; RXN-5781)
   enzyme: diacylglycerol cholinephosphotransferase, encoded by Zm00036ab236010, Zm00036ab285290, Zm00036ab287590, Zm00036ab397150

Genes (11): Zm00036ab158840, Zm00036ab347900, Zm00036ab025300, Zm00036ab177660, Zm00036ab229980, Zm00036ab239020, Zm00036ab427970, Zm00036ab236010, Zm00036ab285290, Zm00036ab287590, Zm00036ab397150
